# Cell cycle organisation > mitosis and meiosis > metaphase to anaphase transition > Anaphase-Promoting Complex/Cyclosome (APC/C)-dependent ubiquitination > APC/C E3 ubiquitin protein ligase complex > catalytic core subcomplex > component APC10

Organism: Populus trichocarpa
Source: MapMan bin assignment (PLAZA 5.0)

Genes assigned to this bin (2):
- LOC18099265 (anaphase-promoting complex subunit 10)
- LOC7495477 (anaphase-promoting complex subunit 10)

Identifier: 13.3.3.1.1.3.2
Parent bin: Cell cycle organisation > mitosis and meiosis > metaphase to anaphase transition > Anaphase-Promoting Complex/Cyclosome (APC/C)-dependent ubiquitination > APC/C E3 ubiquitin protein ligase complex > catalytic core subcomplex
